2817478.3 (emmamglass/ProbioticsAndWomensHealth): Terpenoid backbone biosynthesis
Organism: Bacillus hominis
12 reactions and 13 genes.
The model file names no subsystems; reactions are grouped by the subsystem or pathway that their identifiers have in BiGG, VMH, KEGG or MetaCyc, so a group may be only a fragment of its pathway.
Identifiers like bww:bwei_1136 are KEGG genes, often of other species, which seem to stand in for this genome's matching genes.

reaction | equation | compartment | EC | gene rule | PMID
1-Deoxy-D-xylulose-5-phosphate isomeroreductase | 2-C-methyl-D-erythritol4-phosphate + NADP <=> 1-deoxy-D-xylulose5-phosphate + NADPH + H+ | cytosol | 1.1.1.267 | bww:bwei_1136 | -
Cdp-Me Kinase | 4--cytidine5-diphospho-2-C-methyl-D-erythritol + ATP <=> 2-phospho-4--cytidine5-diphospho-2-C-methyl-D-erythritol + ADP + H+ | cytosol | 2.7.1.148 | btg:BTB_c00510 | -
2-C-methyl-D-erythritol 2,4-cyclodiphosphate synthase | 2-C-methyl-D-erythritol2-4-cyclodiphosphate + CMP => 2-phospho-4--cytidine5-diphospho-2-C-methyl-D-erythritol | cytosol | 4.6.1.12 | btm:MC28_4799 | -
(E)-4-hydroxy-3-methylbut-2-en-1-yl-diphosphate:oxidized ferredoxin | 2 H+ + 2-C-methyl-D-erythritol2-4-cyclodiphosphate + 2 Reducedferredoxin <=> H2O + 1-Hydroxy-2-methyl-2-butenyl 4-diphosphate + 2 Oxidizedferredoxin | cytosol | 1.17.7.1 | btm:MC28_3570 | -
(E)-4-hydroxy-3-methylbut-2-en-1-yl diphosphate reductase | 1-Hydroxy-2-methyl-2-butenyl 4-diphosphate + NADH + H+ => H2O + NAD + DMAPP | cytosol | 1.17.1.2 | sth:STH1670 or piv:NCTC13079_00754 or bmyo:BG05_1730 | -
Isopentenylpyrophosphate Isomerase | Isopentenyldiphosphate <=> DMAPP | cytosol | 5.3.3.2 | btm:MC28_0733 or pola:BXQ17_01390 | -
(2E,6E)-farnesyl diphosphate synthetase | Isopentenyldiphosphate + DMAPP => PPi + H+ + Geranyldiphosphate | cytosol | 2.5.1.1 | bwe:BcerKBAB4_4030 | -
(2E,6E)-farnesyl diphosphate synthase | Geranyldiphosphate + Isopentenyldiphosphate => PPi + H+ + Farnesyldiphosphate | cytosol | 2.5.1.10 | bwe:BcerKBAB4_4030 | -
Heppp Synthase | Farnesyldiphosphate + 4 Isopentenyldiphosphate => all-trans-Heptaprenyl diphosphate + 4 PPi + 4 H+ | cytosol | 2.5.1.30 | bwe:BcerKBAB4_1436 or bwe:BcerKBAB4_1438 | -
Trans,Trans-Farnesyl-Diphosphate:Isopentenyl-Diphosphate Farnesyltranstransferase | Isopentenyldiphosphate + Farnesyldiphosphate => Geranylgeranyl diphosphate + PPi + H+ | cytosol | 2.5.1.29 | bwe:BcerKBAB4_4030 | -
(E)-4-hydroxy-3-methylbut-2-en-1-yl diphosphate reductase | NADPH + H+ + 1-Hydroxy-2-methyl-2-butenyl 4-diphosphate => H2O + NADP + Isopentenyldiphosphate | cytosol | 1.17.1.2 | sth:STH1670 or piv:NCTC13079_00754 or bmyo:BG05_1730 | -
Di-Trans,Poly-Cis-Decaprenyl-Diphosphate:Isopentenyl-Diphosphate | 7 Isopentenyldiphosphate + trans,trans,cis-Geranylgeranyl diphosphate => Bactoprenyl diphosphate + 7 PPi + 7 H+ | cytosol | 2.5.1.31 | bwe:BcerKBAB4_3646 | -